EMBL GEMs Sphingomonas azotifigens NBRC 15497: Aromatic Acid Breakdown
Organism: Sphingomonas azotifigens NBRC 15497
3 reactions and 2 genes.
The model file names no subsystems; reactions are grouped by the subsystem or pathway that their identifiers have in BiGG, VMH, KEGG or MetaCyc, so a group may be only a fragment of its pathway.

- H+ [periplasm] + 3 Hydroxyphenylacetic acid [periplasm] → H+ [cytosol] + 3 Hydroxyphenylacetic acid [cytosol]. HPA permease, encoded by WP_084581706.1.
- H+ + NADH + O2 + 3 Hydroxyphenylacetic acid → H2O + NAD+ + 3-4-Dihydroxyphenylacetate in the cytosol. HPA monooxygenase (EC 1.14.14.9), no gene assigned.
- Phenylacetic acid [extracellular space] ⇌ Phenylacetic acid [periplasm]. Phenylacetic acid transport via outer membrane porin, encoded by WP_084582679.1.